A KEGG organism pathway
Organism: Comamonas sediminis (Prokaryotes > Bacteria > Betaproteobacteria > Comamonas)
Derived from the reference map by orthology, which does not show that the pathway is active here.

## Reactions
- L-Methionine => S-Adenosyl-L-methionine. Orthophosphate + Diphosphate + S-Adenosyl-L-methionine <=> ATP + L-Methionine + H2O (R00177, EC 2.5.1.6). Catalysed by S-adenosylmethionine synthetase: metK (ACQYWY_11715).
- 3-Dehydroshikimate => 3,5-Dehydroshikimate. 3-Dehydroshikimate + NADP+ <=> 3,5-Dehydroshikimate + NADPH + H+ (R12885, EC 1.1.1.25). Catalysed by shikimate dehydrogenase: aroE (ACQYWY_11865).

The pathway described above: Biosynthesis of various plant secondary metabolites - Comamonas sediminis
KEGG pathway csen00999
Class: Metabolism > Biosynthesis of other secondary metabolites
